Organism: Dehalogenimonas alkenigignens. Proteins placed by automatic annotation (unreviewed entries).

Sub-pathway: CoA from (R)-pantothenate
Step 1 of 5: pantothenate kinase (EC 2.7.1.33). Genes: coaX (DEALK_08350, A0A0W0GHF7)
  (R)-pantothenate + ATP = (R)-4'-phosphopantothenate + ADP + H(+) [RHEA:16373]
Step 3 of 5: phosphopantothenoylcysteine decarboxylase (EC 4.1.1.36); phosphopantothenate--cysteine ligase (CTP) (EC 6.3.2.5). Genes: coaBC (DEALK_08320, A0A0W0GHE4)
  N-[(R)-4-phosphopantothenoyl]-L-cysteine + H(+) = (R)-4'-phosphopantetheine + CO2 [RHEA:16793]
  (R)-4'-phosphopantothenate + L-cysteine + CTP = N-[(R)-4-phosphopantothenoyl]-L-cysteine + CMP + diphosphate + H(+) [RHEA:19397]
Step 4 of 5: pantetheine-phosphate adenylyltransferase (EC 2.7.7.3). Genes: coaD (DEALK_19150, A0A0W0GKG7)
  (R)-4'-phosphopantetheine + ATP + H(+) = 3'-dephospho-CoA + diphosphate [RHEA:19801]
Step 5 of 5: dephospho-CoA kinase (EC 2.7.1.24). Genes: coaE (DEALK_10660, A0A0W0GI21)
  3'-dephospho-CoA + ATP = ADP + CoA + H(+) [RHEA:18245]

Pathway: coenzyme A biosynthesis (cofactor biosynthesis) in Dehalogenimonas alkenigignens.
